Organism: Elaeis guineensis
Source: MapMan bin assignment (PLAZA 5.0)

Genes assigned to this bin (2):
- p5.00_sc00181_p0034
- p5.00_sc00181_p0036

MapMan bin: Coenzyme metabolism > molybdenum cofactor biosynthesis > modification > molybdopterin sulfurase (ABA3)
Identifier: 7.1.4.1
Parent bin: Coenzyme metabolism > molybdenum cofactor biosynthesis > modification
